glutaminyl-tRNAgln biosynthesis via transamidation

Organism: Olea europaea var. sylvestris
Source: Oeuropaea_sylvestrisCyc enzyme list, placed on PMN pathways by enzyme name (computationally predicted pathway/genome database)

Identifier: PWY-5921
Pathway class: Aminoacyl-tRNA Charging
Linked pathways: L-glutamate -> L-glutamate Biosynthesis
Evidence in the reference record: computational

Summary (from the reference record of this pathway):
The production of glutaminyl-tRNA-gln can occur in two different ways. In Gram-negative bacteria and in the cytosol of eukaryotic cells, there are separate tRNA synthetases for charging tRNAgln with L-glutamine and tRNAGlu with L-glutamate (see tRNA charging). However, Gram-positive bacteria (such as Bacillus subtilis), archaea and the chloroplasts and mitochondria of eukaryotic cells lack a synthetase for charging tRNAgln with L-glutamine (although in some protists and fungi, it is imported from the cytosol into mitochondria). This results in a misacylation of tRNAgln with L-glutamate by a nondiscriminating glutamyl-tRNAGlx synthetase. A second enzyme, glutamyl-tRNAGln amidotransferase, is used to transamidate the misacylated glutamyl-tRNA(gln) to glutaminyl-tRNA-gln. In [PMID 9342321] and in [PMID 18441100]). Other tRNA-dependent amino acid transformations have been reported for asparaginyl-tRNA, selenocysteinyl-tRNA and formylmethionyl-tRNA (reviewed in [PMID 9048478]).

Reaction steps:
1. a tRNAGln + L-glutamate + ATP => an L-glutamyl-[tRNAGln] + AMP + diphosphate (EC 6.1.1.24; RXN-9386)
   no enzyme is linked to this step in the database
2. ATP + an L-glutamyl-[tRNAGln] => a 5-phosphooxy-L-glutamyl-[tRNAGln] + ADP (RXN-20082)
   no enzyme is linked to this step in the database
3. L-glutamine + H2O => L-glutamate + ammonia + H+ (EC 3.5.1.38, 3.5.1.2; GLUTAMIN-RXN)
   enzyme: glutaminase, encoded by Oeu022964.1, Oeu036712.1, Oeu003178.1, Oeu005611.1, Oeu009150.1, Oeu032122.1, Oeu012857.1, Oeu063779.1, Oeu057791.1, Oeu000454.1, Oeu047648.2, Oeu033501.1, Oeu019865.1, Oeu029483.1, Oeu041320.1, Oeu041327.1, Oeu008738.1, Oeu045857.1, Oeu037781.1, Oeu002854.1, Oeu046772.1, Oeu006466.1, Oeu019186.1, Oeu059095.1, Oeu041044.1, Oeu021803.1, Oeu045539.2, Oeu002855.1, Oeu047812.2, Oeu011793.1, Oeu063950.2, Oeu046911.2, Oeu013136.2, Oeu062577.2, Oeu001785.1, Oeu059392.1, Oeu059393.1
4. a 5-phosphooxy-L-glutamyl-[tRNAGln] + ammonium => an L-glutaminyl-[tRNAGln] + phosphate + H+ (RXN-20083)
   no enzyme is linked to this step in the database
   follows step 2

Genes (37): Oeu022964.1, Oeu036712.1, Oeu003178.1, Oeu005611.1, Oeu009150.1, Oeu032122.1, Oeu012857.1, Oeu063779.1, Oeu057791.1, Oeu000454.1, Oeu047648.2, Oeu033501.1, Oeu019865.1, Oeu029483.1, Oeu041320.1, Oeu041327.1, Oeu008738.1, Oeu045857.1, Oeu037781.1, Oeu002854.1, Oeu046772.1, Oeu006466.1, Oeu019186.1, Oeu059095.1, Oeu041044.1, Oeu021803.1, Oeu045539.2, Oeu002855.1, Oeu047812.2, Oeu011793.1, Oeu063950.2, Oeu046911.2, Oeu013136.2, Oeu062577.2, Oeu001785.1, Oeu059392.1, Oeu059393.1
